Organism: Solitalea canadensis DSM 3403. Proteins placed by automatic annotation (unreviewed entries).

Sub-pathway: pyridoxine 5'-phosphate from D-erythrose 4-phosphate
Step 3 of 5: phosphoserine transaminase (EC 2.6.1.52). Genes: serC (Solca_1811, H8KVX0)
  4-(phosphooxy)-L-threonine + 2-oxoglutarate = (R)-3-hydroxy-2-oxo-4-phosphooxybutanoate + L-glutamate [RHEA:16573]
  O-phospho-L-serine + 2-oxoglutarate = 3-phosphooxypyruvate + L-glutamate [RHEA:14329]
Step 5 of 5: pyridoxine 5'-phosphate synthase (EC 2.6.99.2). Genes: pdxJ (Solca_4443, H8KNA0)
  3-amino-2-oxopropyl phosphate + 1-deoxy-D-xylulose 5-phosphate = pyridoxine 5'-phosphate + phosphate + 2 H2O + H(+) [RHEA:15265]

Pathway: pyridoxine 5'-phosphate biosynthesis (cofactor biosynthesis) in Solitalea canadensis DSM 3403.
